N-acetylneuraminate degradation in Nocardia neocaledoniensis

Class: Amino-sugar metabolism. Proteins placed by automatic annotation (unreviewed entries).

Sub-pathway: D-fructose 6-phosphate from N-acetylneuraminate
Step 5 of 5: glucosamine-6-phosphate deaminase (EC 3.5.99.6). Genes: nagB (DFR69_111215, A0A317N8I4)
  alpha-D-glucosamine 6-phosphate + H2O = beta-D-fructose 6-phosphate + NH4(+) [RHEA:12172]
